Pathway: Lipoic acid metabolism - Kitasatospora albolonga
KEGG pathway kab00785
Organism: Kitasatospora albolonga (Prokaryotes > Bacteria > Actinomycetota > Kitasatospora)
Genes are placed on KEGG's reference pathway by orthology. The organism may not use every step.
Class: Metabolism > Metabolism of cofactors and vitamins

Pyruvate oxidation, pyruvate => acetyl-CoA (module M00307, complete in this genome):
1) Pyruvate + Thiamin diphosphate => 2-(alpha-Hydroxyethyl)thiamine diphosphate. Pyruvate + Thiamin diphosphate <=> 2-(alpha-Hydroxyethyl)thiamine diphosphate + CO2 (R00014, EC 1.2.4.1). Catalysed by pyruvate dehydrogenase E1 component: B7C62_07680, B7C62_08670.
2) 2-(alpha-Hydroxyethyl)thiamine diphosphate + Enzyme N6-(lipoyl)lysine <=> [Dihydrolipoyllysine-residue acetyltransferase] S-acetyldihydrolipoyllysine + Thiamin diphosphate (R03270, EC 1.2.4.1). Catalysed by pyruvate dehydrogenase E1 component: B7C62_07680, B7C62_08670.
3) [Dihydrolipoyllysine-residue acetyltransferase] S-acetyldihydrolipoyllysine => Acetyl-CoA + Enzyme N6-(dihydrolipoyl)lysine. Acetyl-CoA + Enzyme N6-(dihydrolipoyl)lysine <=> CoA + [Dihydrolipoyllysine-residue acetyltransferase] S-acetyldihydrolipoyllysine (R02569, EC 2.3.1.12). Catalysed by pyruvate dehydrogenase E2 component (dihydrolipoyllysine-residue acetyltransferase): B7C62_07670.
* Alternative to steps 1-3: Pyruvate => Acetyl-CoA. Pyruvate + CoA + NAD+ <=> Acetyl-CoA + CO2 + NADH + H+ (R00209, EC 1.2.1.104). Catalysed by pyruvate dehydrogenase E1 component: B7C62_07680, B7C62_08670; dihydrolipoyl dehydrogenase: B7C62_07665, B7C62_30035; pyruvate dehydrogenase E2 component (dihydrolipoyllysine-residue acetyltransferase): B7C62_07670.
4) Enzyme N6-(dihydrolipoyl)lysine <=> Enzyme N6-(lipoyl)lysine. Enzyme N6-(dihydrolipoyl)lysine + NAD+ <=> Enzyme N6-(lipoyl)lysine + NADH + H+ (R07618, EC 1.8.1.4). Catalysed by dihydrolipoyl dehydrogenase: B7C62_07665, B7C62_30035.

Glycine cleavage system (module M00621, complete in this genome):
1) Glycine + Lipoylprotein <=> [Protein]-S8-aminomethyldihydrolipoyllysine + CO2 (R03425, EC 1.4.4.2). Catalysed by glycine cleavage system P protein (glycine dehydrogenase): B7C62_03315.
2) [Protein]-S8-aminomethyldihydrolipoyllysine + Tetrahydrofolate <=> Dihydrolipoylprotein + 5,10-Methylenetetrahydrofolate + Ammonia (R04125, EC 2.1.2.10). Catalysed by glycine cleavage system T protein (aminomethyltransferase): B7C62_26435.
3) Dihydrolipoylprotein <=> Lipoylprotein. Dihydrolipoylprotein + NAD+ <=> Lipoylprotein + NADH + H+ (R03815, EC 1.8.1.4). Catalysed by dihydrolipoyl dehydrogenase: B7C62_07665, B7C62_30035.
4) From the substrate of step 2: Glycine + Tetrahydrofolate => Ammonia + 5,10-Methylenetetrahydrofolate. Glycine + Tetrahydrofolate + NAD+ <=> 5,10-Methylenetetrahydrofolate + Ammonia + CO2 + NADH + H+ (R01221, EC 1.4.1.27). Catalysed by glycine cleavage system P protein (glycine dehydrogenase): B7C62_03315; dihydrolipoyl dehydrogenase: B7C62_07665, B7C62_30035; glycine cleavage system T protein (aminomethyltransferase): B7C62_26435; glycine cleavage system H protein: B7C62_26430.

Lipoic acid biosynthesis, plants and bacteria, octanoyl-ACP => dihydrolipoyl-E2/H (module M00881, complete in this genome):
1) Octanoyl-[acp] => [Lipoyl-carrier protein E2]-N6-octanoyl-L-lysine. Reaction R12427. No gene is listed for this step.
2) [Lipoyl-carrier protein E2]-N6-octanoyl-L-lysine => Enzyme N6-(dihydrolipoyl)lysine. [Lipoyl-carrier protein E2]-N6-octanoyl-L-lysine + [Fe-S] cluster scaffold protein carrying a [4Fe-4S]2+ cluster + 2 S-Adenosyl-L-methionine + 2 Reduced [2Fe-2S] ferredoxin + 8 H+ <=> Enzyme N6-(dihydrolipoyl)lysine + [Fe-S] cluster scaffold protein + 2 Hydrogen sulfide + 4 Fe2+ + 2 L-Methionine + 2 5'-Deoxyadenosine + 2 Oxidized [2Fe-2S] ferredoxin (R12423, EC 2.8.1.8). Catalysed by lipoyl synthase: B7C62_07720.
3) From the substrate of step 1: Octanoyl-[acp] => [Glycine cleavage system H]-N6-octanoyl-L-lysine. Reaction R12428. No gene is listed for this step.
4) [Glycine cleavage system H]-N6-octanoyl-L-lysine => Dihydrolipoylprotein. [Glycine cleavage system H]-N6-octanoyl-L-lysine + [Fe-S] cluster scaffold protein carrying a [4Fe-4S]2+ cluster + 2 S-Adenosyl-L-methionine + 2 Reduced [2Fe-2S] ferredoxin + 8 H+ <=> Dihydrolipoylprotein + [Fe-S] cluster scaffold protein + 2 Hydrogen sulfide + 4 Fe2+ + 2 L-Methionine + 2 5'-Deoxyadenosine + 2 Oxidized [2Fe-2S] ferredoxin (R12424, EC 2.8.1.8). Catalysed by lipoyl synthase: B7C62_07720.

Further reactions:
* Links Enzyme N6-(dihydrolipoyl)lysine + 2-Methylpropanoyl-CoA and [Dihydrolipoyllysine-residue (2-methylpropanoyl)transferase] S-(2-methylpropanoyl)dihydrolipoyllysine. 2-Methylpropanoyl-CoA + Enzyme N6-(dihydrolipoyl)lysine <=> CoA + [Dihydrolipoyllysine-residue (2-methylpropanoyl)transferase] S-(2-methylpropanoyl)dihydrolipoyllysine (R02662, EC 2.3.1.168). Catalysed by 2-oxoisovalerate dehydrogenase E2 component (dihydrolipoyl transacylase): B7C62_16570, B7C62_16655.
* Links Enzyme N6-(dihydrolipoyl)lysine + (S)-2-Methylbutanoyl-CoA and [Dihydrolipoyllysine-residue (2-methylpropanoyl)transferase] S-(2-methylbutanoyl)dihydrolipoyllysine. (S)-2-Methylbutanoyl-CoA + Enzyme N6-(dihydrolipoyl)lysine <=> CoA + [Dihydrolipoyllysine-residue (2-methylpropanoyl)transferase] S-(2-methylbutanoyl)dihydrolipoyllysine (R03174, EC 2.3.1.168). Catalysed by 2-oxoisovalerate dehydrogenase E2 component (dihydrolipoyl transacylase): B7C62_16570, B7C62_16655.
* Links Enzyme N6-(dihydrolipoyl)lysine + 3-Methylbutanoyl-CoA and [Dihydrolipoyllysine-residue (2-methylpropanoyl)transferase] S-(3-methylbutanoyl)dihydrolipoyllysine. 3-Methylbutanoyl-CoA + Enzyme N6-(dihydrolipoyl)lysine <=> CoA + [Dihydrolipoyllysine-residue (2-methylpropanoyl)transferase] S-(3-methylbutanoyl)dihydrolipoyllysine (R04097, EC 2.3.1.168). Catalysed by 2-oxoisovalerate dehydrogenase E2 component (dihydrolipoyl transacylase): B7C62_16570, B7C62_16655.
* 2-Oxoglutarate + Thiamin diphosphate => 3-Carboxy-1-hydroxypropyl-ThPP. 2-Oxoglutarate + Thiamin diphosphate <=> 3-Carboxy-1-hydroxypropyl-ThPP + CO2 (R00621, EC 1.2.4.2). Catalysed by multifunctional 2-oxoglutarate metabolism enzyme: B7C62_25425.
* 3-Carboxy-1-hydroxypropyl-ThPP + Enzyme N6-(lipoyl)lysine <=> [Dihydrolipoyllysine-residue succinyltransferase] S-succinyldihydrolipoyllysine + Thiamin diphosphate (R03316, EC 1.2.4.2). Catalysed by multifunctional 2-oxoglutarate metabolism enzyme: B7C62_25425.
* Links Thiamin diphosphate + 3-Methyl-2-oxobutanoic acid and 2-Methyl-1-hydroxypropyl-ThPP. 3-Methyl-2-oxobutanoic acid + Thiamin diphosphate <=> 2-Methyl-1-hydroxypropyl-ThPP + CO2 (R07599, EC 1.2.4.4). Catalysed by 2-oxoisovalerate dehydrogenase E1 component subunit alpha: B7C62_16580, B7C62_16665; 2-oxoisovalerate dehydrogenase E1 component subunit beta: B7C62_16575, B7C62_16660.
* Links 2-Methyl-1-hydroxypropyl-ThPP + Enzyme N6-(lipoyl)lysine and Thiamin diphosphate + [Dihydrolipoyllysine-residue (2-methylpropanoyl)transferase] S-(2-methylpropanoyl)dihydrolipoyllysine. 2-Methyl-1-hydroxypropyl-ThPP + Enzyme N6-(lipoyl)lysine <=> [Dihydrolipoyllysine-residue (2-methylpropanoyl)transferase] S-(2-methylpropanoyl)dihydrolipoyllysine + Thiamin diphosphate (R07600, EC 1.2.4.4). Catalysed by 2-oxoisovalerate dehydrogenase E1 component subunit alpha: B7C62_16580, B7C62_16665; 2-oxoisovalerate dehydrogenase E1 component subunit beta: B7C62_16575, B7C62_16660.
* Links Thiamin diphosphate + 4-Methyl-2-oxopentanoate and 3-Methyl-1-hydroxybutyl-ThPP. 4-Methyl-2-oxopentanoate + Thiamin diphosphate <=> 3-Methyl-1-hydroxybutyl-ThPP + CO2 (R07601, EC 1.2.4.4). Catalysed by 2-oxoisovalerate dehydrogenase E1 component subunit alpha: B7C62_16580, B7C62_16665; 2-oxoisovalerate dehydrogenase E1 component subunit beta: B7C62_16575, B7C62_16660.
* Links 3-Methyl-1-hydroxybutyl-ThPP + Enzyme N6-(lipoyl)lysine and Thiamin diphosphate + [Dihydrolipoyllysine-residue (2-methylpropanoyl)transferase] S-(3-methylbutanoyl)dihydrolipoyllysine. 3-Methyl-1-hydroxybutyl-ThPP + Enzyme N6-(lipoyl)lysine <=> [Dihydrolipoyllysine-residue (2-methylpropanoyl)transferase] S-(3-methylbutanoyl)dihydrolipoyllysine + Thiamin diphosphate (R07602, EC 1.2.4.4). Catalysed by 2-oxoisovalerate dehydrogenase E1 component subunit alpha: B7C62_16580, B7C62_16665; 2-oxoisovalerate dehydrogenase E1 component subunit beta: B7C62_16575, B7C62_16660.
* Links Thiamin diphosphate + (S)-3-Methyl-2-oxopentanoic acid and 2-Methyl-1-hydroxybutyl-ThPP. (S)-3-Methyl-2-oxopentanoic acid + Thiamin diphosphate <=> 2-Methyl-1-hydroxybutyl-ThPP + CO2 (R07603, EC 1.2.4.4). Catalysed by 2-oxoisovalerate dehydrogenase E1 component subunit alpha: B7C62_16580, B7C62_16665; 2-oxoisovalerate dehydrogenase E1 component subunit beta: B7C62_16575, B7C62_16660.
* Links 2-Methyl-1-hydroxybutyl-ThPP + Enzyme N6-(lipoyl)lysine and Thiamin diphosphate + [Dihydrolipoyllysine-residue (2-methylpropanoyl)transferase] S-(2-methylbutanoyl)dihydrolipoyllysine. 2-Methyl-1-hydroxybutyl-ThPP + Enzyme N6-(lipoyl)lysine <=> [Dihydrolipoyllysine-residue (2-methylpropanoyl)transferase] S-(2-methylbutanoyl)dihydrolipoyllysine + Thiamin diphosphate (R07604, EC 1.2.4.4). Catalysed by 2-oxoisovalerate dehydrogenase E1 component subunit alpha: B7C62_16580, B7C62_16665; 2-oxoisovalerate dehydrogenase E1 component subunit beta: B7C62_16575, B7C62_16660.
* [Dihydrolipoyllysine-residue succinyltransferase] S-succinyldihydrolipoyllysine => Succinyl-CoA + Enzyme N6-(dihydrolipoyl)lysine. Succinyl-CoA + Enzyme N6-(dihydrolipoyl)lysine <=> CoA + [Dihydrolipoyllysine-residue succinyltransferase] S-succinyldihydrolipoyllysine (R02570, EC 2.3.1.61). Catalysed by multifunctional 2-oxoglutarate metabolism enzyme: B7C62_25425.
* (R)-Lipoate => Lipoyl-AMP. ATP + (R)-Lipoate <=> Diphosphate + Lipoyl-AMP (R07770, EC 6.3.1.20). Catalysed by lipoate---protein ligase: B7C62_31325.
* Octanoic acid => [Lipoyl-carrier protein E2]-N6-octanoyl-L-lysine. ATP + Octanoic acid + Lipoyl-carrier protein E2 <=> [Lipoyl-carrier protein E2]-N6-octanoyl-L-lysine + AMP + Diphosphate (R12429, EC 6.3.1.20). Catalysed by lipoate---protein ligase: B7C62_31325.
* (R)-Lipoate => Lipoylprotein. ATP + (R)-Lipoate + Glycine cleavage system H <=> Lipoylprotein + AMP + Diphosphate (R12433, EC 6.3.1.20). Catalysed by lipoate---protein ligase: B7C62_31325.
* Dihydrolipoate => Dihydrolipoyl-AMP. ATP + Dihydrolipoate <=> Dihydrolipoyl-AMP + Diphosphate (R12434). Catalysed by lipoate---protein ligase: B7C62_31325.
* (R)-Lipoate => Enzyme N6-(lipoyl)lysine. ATP + (R)-Lipoate + Lipoyl-carrier protein E2 <=> Enzyme N6-(lipoyl)lysine + AMP + Diphosphate (R12449, EC 6.3.1.20). Catalysed by lipoate---protein ligase: B7C62_31325.

Other genes on the map:
* B7C62_07715: lipoate-protein ligase

Modules complete in this genome:
* Glycine cleavage system (M00621)
* Pyruvate oxidation, pyruvate => acetyl-CoA (M00307)
* Lipoic acid biosynthesis, plants and bacteria, octanoyl-ACP => dihydrolipoyl-E2/H (M00881)
